Galactose metabolism in Microterricola viridarii

Class: Carbohydrate metabolism. Proteins placed by automatic annotation (unreviewed entries).

Member: galactokinase (EC 2.7.1.6). Genes: galK (AWU67_11135, A0A0X8E2L6), galK (SAMN04489834_3191, A0A1H1YSR5)
  alpha-D-galactose + ATP = alpha-D-galactose 1-phosphate + ADP + H(+) [RHEA:13553]
Member: UDP-glucose--hexose-1-phosphate uridylyltransferase (EC 2.7.7.12). Genes: AWU67_11130 (A0A109QYV8), SAMN04489834_3190 (A0A1H1YSJ7)
  alpha-D-galactose 1-phosphate + UDP-alpha-D-glucose = alpha-D-glucose 1-phosphate + UDP-alpha-D-galactose [RHEA:13989]
Member: UDP-glucose 4-epimerase (EC 5.1.3.2). Genes: AWU67_02115 (A0A0Y0MCM2), AWU67_02035 (A0A120HZU6), SAMN04489834_1211 (A0A1H1R094)
  UDP-alpha-D-glucose = UDP-alpha-D-galactose [RHEA:22168]
